Pathway: Fluorobenzoate degradation - Xanthomonas indica
KEGG pathway xin00364
Organism: Xanthomonas indica (Prokaryotes > Bacteria > other Gammaproteobacteria > Xanthomonas)
Genes are placed on KEGG's reference pathway by orthology. The organism may not use every step.
Only part of this genome's gene assignments is listed here.
Class: Metabolism > Xenobiotics biodegradation and metabolism

Reactions
  3-Fluorocatechol => 2-Fluoro-cis,cis-muconate. 3-Fluorocatechol + Oxygen <=> 2-Fluoro-cis,cis-muconate (R08114, EC 1.13.11.1). Catalysed by catechol 1,2-dioxygenase: catA (Q7W82_05540).
  4-Fluorocatechol => 3-Fluoro-cis,cis-muconate. 4-Fluorocatechol + Oxygen <=> 3-Fluoro-cis,cis-muconate (R08115, EC 1.13.11.1). Catalysed by catechol 1,2-dioxygenase: catA.
